N(7)-methylguanine-tRNA biosynthesis in Antrihabitans cavernicola

Class: tRNA modification. Proteins placed by automatic annotation (unreviewed entries).

Member: tRNA (guanine(46)-N(7))-methyltransferase (EC 2.1.1.33). Genes: trmB (FOY51_26525, A0A5A7S0R6)
  guanosine(46) in tRNA + S-adenosyl-L-methionine = N(7)-methylguanosine(46) in tRNA + S-adenosyl-L-homocysteine [RHEA:42708]
